One subsystem of EMBL GEMs Aneurinibacillus migulanus DSM 2895, a genome-scale metabolic model of Aneurinibacillus migulanus DSM 2895: 18 reactions and 1 gene.
The model file names no subsystems; reactions are grouped by the subsystem or pathway that their identifiers have in BiGG, VMH, KEGG or MetaCyc, so a group may be only a fragment of its pathway.

1. 1,3-propanediol transporter via diffusion (extracellular to periplasm)
   1,3-Propanediol [extracellular space] ⇌ 1,3-Propanediol [periplasm]

2. Ketogluconate transport via diffusion  extracellular to periplasm
   2-Dehydro-D-gluconate [extracellular space] ⇌ 2-Dehydro-D-gluconate [periplasm]

3. 3-methylbutanoic acid transport via diffusion (extracellular to periplasm)
   3-Methylbutanoic acid [extracellular space] ⇌ 3-Methylbutanoic acid [periplasm]
   Genes: AF333_RS36800 [WP_052811728_1]

4. 4-hydroxybenzaldehyde transport via diffusion (extracellular to periplasm)
   4-Hydroxybenzaldehyde [extracellular space] ⇌ 4-Hydroxybenzaldehyde [periplasm]
   Genes: AF333_RS36800 [WP_052811728_1]

5. Benzaldehyde transport via diffusion (Extra-organism to periplasm)
   Benzaldehyde [periplasm] ⇌ Benzaldehyde [extracellular space]
   Genes: AF333_RS36800 [WP_052811728_1]

6. Benzoate transport via diffusion (extracellular to periplasm)
   Benzoate [extracellular space] ⇌ Benzoate [periplasm]
   Genes: AF333_RS36800 [WP_052811728_1]

7. Catechol transport via diffusion  extracellular to periplasm
   Catechol [extracellular space] ⇌ Catechol [periplasm]

8. Cromate transport via diffusion (extracellular to periplasm)
   Chromate [extracellular space] ⇌ Chromate [periplasm]
   Genes: AF333_RS36800 [WP_052811728_1]

9. Deoxyadenosine transport via diffusion (extracellular to periplasm)
   Deoxyadenosine [extracellular space] ⇌ Deoxyadenosine [periplasm]

10. Deoxycytidine transport via diffusion (extracellular to periplasm)
   Deoxycytidine [extracellular space] ⇌ Deoxycytidine [periplasm]

11. Deoxyuridine transport via diffusion (extracellular to periplasm)
   Deoxyuridine [extracellular space] ⇌ Deoxyuridine [periplasm]

12. Fe-enterobactin transport via ton system (extracellular)
   Fe-enterobactin [extracellular space] + H+ [periplasm] → H+ [cytosol] + Fe-enterobactin [periplasm]

13. Guanine transport via diffusion (extracellular to periplasm)
   Guanine [extracellular space] ⇌ Guanine [periplasm]
   Genes: AF333_RS36800 [WP_052811728_1]

14. 4-hydroxyphenylacetate transport via diffusion (extracellular to periplasm)
   4-Hydroxyphenylacetate [extracellular space] ⇌ 4-Hydroxyphenylacetate [periplasm]

15. Nitrogen exchange, diffusion (extra-organism to periplasm)
   Nitrogen [extracellular space] ⇌ Nitrogen [periplasm]
   Genes: AF333_RS36800 [WP_052811728_1]

16. Oxalate:Formate antiporter (extracellular to periplasm)
   Oxalate [extracellular space] ⇌ Oxalate [periplasm]
   Genes: AF333_RS36800 [WP_052811728_1]

17. Protoheme transport irreversible out via diffusion (periplasm to extracellular)
   Protoheme [periplasm] → Protoheme [extracellular space]

18. Toluene  outer membrane porin transport
   Toluene [extracellular space] ⇌ Toluene [periplasm]
   Genes: AF333_RS36800 [WP_052811728_1]

Subsystem: Transport, Outer Membrane